Organism: Phytophthora infestans. Proteins placed by automatic annotation (unreviewed entries).

Sub-pathway: acetoacetyl-CoA from succinyl-CoA
Step 1 of 1: 3-oxoacid CoA-transferase (EC 2.8.3.5). Genes: GN244_ATG17311 (A0A833VVU2)
  a 3-oxo acid + succinyl-CoA = a 3-oxoacyl-CoA + succinate [RHEA:24564]

Pathway: succinyl-CoA degradation (ketone metabolism) in Phytophthora infestans.
